DNA damage response > nucleotide excision repair (NER) > transcription-coupled nucleotide excision repair (TC-NER) > DNA repair protein (CSB/ERCC6)
Oryza alta, MapMan bin assignment (PLAZA 5.0)

Identifier: 14.6.2.2
Parent bin: DNA damage response > nucleotide excision repair (NER) > transcription-coupled nucleotide excision repair (TC-NER)

Genes assigned to this bin (2):
- GWHGAZTO052922
- GWHGAZTO041611
